MapMan bin: Protein degradation > peptidase families > cysteine-type peptidase activities > SUMO-specific protease families > ULP1 protease
Species: Ostreococcus lucimarinus
Database: MapMan bin assignment (Mercator4 X4, Ensembl Plants 39)
Identifier: 19.5.1.7.2
Parent bin: Protein degradation > peptidase families > cysteine-type peptidase activities > SUMO-specific protease families

Genes assigned to this bin (1):
- OSTLU_7192 (predicted protein)
